1-deoxy-D-xylulose 5-phosphate biosynthesis in Roseimaritima multifibrata

Class: Metabolic intermediate biosynthesis. Proteins placed by automatic annotation (unreviewed entries).

Sub-pathway: 1-deoxy-D-xylulose 5-phosphate from D-glyceraldehyde 3-phosphate and pyruvate
Step 1 of 1: 1-deoxy-D-xylulose-5-phosphate synthase (EC 2.2.1.7). Genes: dxs (FF011L_22800, A0A517MF44)
  D-glyceraldehyde 3-phosphate + pyruvate + H(+) = 1-deoxy-D-xylulose 5-phosphate + CO2 [RHEA:12605]
